Histidine metabolism in Garciella nitratireducens DSM 15102
Subsystem of EMBL GEMs Garciella nitratireducens DSM 15102, a genome-scale metabolic model of Garciella nitratireducens DSM 15102. It holds 9 reactions and 11 genes.
The model file names no subsystems; reactions are grouped by the subsystem or pathway that their identifiers have in BiGG, VMH, KEGG or MetaCyc, so a group may be only a fragment of its pathway.

1. 1-(5-phosphoribosyl)-5-[(5-phosphoribosylamino)methylideneamino)imidazole-4-carboxamide isomerase (PRMICI), EC 5.3.1.16
   1-(5-Phosphoribosyl)-5-[(5-phosphoribosylamino)methylideneamino]imidazole-4-carboxamide <-> 5-[(5-phospho-1-deoxyribulos-1-ylamino)methylideneamino]-1-(5-phosphoribosyl)imidazole-4-carboxamide  (cytosol)
   Genes: WP_087678058.1

2. Imidazole-glycerol-3-phosphate synthase (IG3PS), EC 4.1.3.-
   L-Glutamine + 5-[(5-phospho-1-deoxyribulos-1-ylamino)methylideneamino]-1-(5-phosphoribosyl)imidazole-4-carboxamide -> 5-Amino-1-(5-Phospho-D-ribosyl)imidazole-4-carboxamide + D-erythro-1-(Imidazol-4-yl)glycerol 3-phosphate + L-Glutamate + H+  (cytosol)
   Genes: WP_087678059.1 or (WP_087678057.1 and WP_087678059.1)

3. Imidazoleglycerol-phosphate dehydratase (IGPDH), EC 4.2.1.19
   D-erythro-1-(Imidazol-4-yl)glycerol 3-phosphate -> H2O + 3-(Imidazol-4-yl)-2-oxopropyl phosphate  (cytosol)
   Genes: WP_087678056.1

4. Histidinol-phosphate transaminase (HSTPT), EC 2.6.1.9
   L-Glutamate + 3-(Imidazol-4-yl)-2-oxopropyl phosphate -> 2-Oxoglutarate + L-Histidinol phosphate  (cytosol)
   Genes: WP_087678055.1

5. Histidinol-phosphatase (HISTP), EC 3.1.3.15
   H2O + L-Histidinol phosphate -> L-Histidinol + Phosphate  (cytosol)
   Genes: WP_087678051.1 or WP_087679163.1

6. Histidinol dehydrogenase (HISTD), EC 1.1.1.23
   H2O + L-Histidinol + 2 NAD+ -> 3 H+ + L-Histidine + 2 NADH  (cytosol)
   Genes: WP_087678054.1

7. Phosphoribosylpyrophosphate synthetase (PRPPS), EC 2.7.6.1
   ATP + Alpha-D-Ribose 5-phosphate <-> AMP + H+ + 5-Phospho-alpha-D-ribose 1-diphosphate  (cytosol)
   Genes: WP_087678246.1

8. ATP phosphoribosyltransferase (ATPPRT), EC 2.4.2.17
   ATP + 5-Phospho-alpha-D-ribose 1-diphosphate -> Diphosphate + 1-(5-Phosphoribosyl)-ATP  (cytosol)
   Genes: WP_087678053.1

9. Phosphoribosyl-ATP pyrophosphatase (PRATPP), EC 3.6.1.31
   H2O + 1-(5-Phosphoribosyl)-ATP -> H+ + Diphosphate + 1-(5-Phosphoribosyl)-AMP  (cytosol)
   Genes: WP_087678060.1

Genes: WP_087678053.1, WP_087678054.1, WP_087678051.1, WP_087679163.1, WP_087678055.1, WP_087678059.1, WP_087678057.1, WP_087678056.1, WP_087678060.1, WP_087678058.1, WP_087678246.1